CTP biosynthesis via de novo pathway in Fusarium flagelliforme

Class: Pyrimidine metabolism. Proteins placed by automatic annotation (unreviewed entries).

Sub-pathway: CTP from UDP
Step 2 of 2: CTP synthase (glutamine hydrolyzing) (EC 6.3.4.2). Genes: FIE12Z_3206 (A0A395MXQ9)
  UTP + L-glutamine + ATP + H2O = CTP + L-glutamate + ADP + phosphate + 2 H(+) [RHEA:26426]
